# Fatty acid biosynthesis - Francisella salimarina
KEGG pathway fsr00061
Organism: Francisella salimarina (Prokaryotes > Bacteria > other Gammaproteobacteria > Francisella)
Derived from the reference map by orthology, which does not show that the pathway is active here.
Class: Metabolism > Lipid metabolism

Fatty acid biosynthesis, elongation (module M00083, complete in this genome)
1. Acetyl-[acyl-carrier protein] + Malonyl-[acyl-carrier protein] => Acetoacetyl-[acp]. Acetyl-[acyl-carrier protein] + Malonyl-[acyl-carrier protein] <=> Acetoacetyl-[acp] + CO2 + Acyl-carrier protein (R04355, EC 2.3.1.179, 2.3.1.41). Catalysed by 3-oxoacyl-[acyl-carrier-protein] synthase I: KQR59_08055; 3-oxoacyl-[acyl-carrier-protein] synthase II: fabF (KQR59_06885), KQR59_08040.
2. Acetoacetyl-[acp] <=> (3R)-3-Hydroxybutanoyl-[acyl-carrier protein]. (3R)-3-Hydroxybutanoyl-[acyl-carrier protein] + NADP+ <=> Acetoacetyl-[acp] + NADPH + H+ (R04533, EC 1.1.1.100). Catalysed by 3-oxoacyl-[acyl-carrier protein] reductase: fabG (KQR59_06875), fabG (KQR59_08045).
3. (3R)-3-Hydroxybutanoyl-[acyl-carrier protein] <=> But-2-enoyl-[acyl-carrier protein]. (3R)-3-Hydroxybutanoyl-[acyl-carrier protein] <=> But-2-enoyl-[acyl-carrier protein] + H2O (R04428, EC 4.2.1.59). Catalysed by 3-hydroxyacyl-[acyl-carrier-protein] dehydratase: fabZ (KQR59_07700), KQR59_08090.
4. But-2-enoyl-[acyl-carrier protein] <=> Butyryl-[acp]. Butyryl-[acp] + NAD+ <=> But-2-enoyl-[acyl-carrier protein] + NADH + H+ (R04429, EC 1.3.1.9). Catalysed by enoyl-[acyl-carrier protein] reductase I: KQR59_06285. Alternatively: Butyryl-[acp] + NADP+ <=> But-2-enoyl-[acyl-carrier protein] + NADPH + H+ (R04430, EC 1.3.1.10). Catalysed by enoyl-[acyl-carrier protein] reductase I: KQR59_06285.
5. Butyryl-[acp] + Malonyl-[acyl-carrier protein] => 3-Oxohexanoyl-[acp]. Butyryl-[acp] + Malonyl-[acyl-carrier protein] <=> 3-Oxohexanoyl-[acp] + CO2 + Acyl-carrier protein (R04952, EC 2.3.1.179, 2.3.1.41). Catalysed by 3-oxoacyl-[acyl-carrier-protein] synthase I: KQR59_08055; 3-oxoacyl-[acyl-carrier-protein] synthase II: fabF, KQR59_08040.
6. 3-Oxohexanoyl-[acp] <=> (3R)-3-Hydroxyhexanoyl-[acyl-carrier protein]. (3R)-3-Hydroxyhexanoyl-[acyl-carrier protein] + NADP+ <=> 3-Oxohexanoyl-[acp] + NADPH + H+ (R04953, EC 1.1.1.100). Catalysed by 3-oxoacyl-[acyl-carrier protein] reductase: fabG.
7. (3R)-3-Hydroxyhexanoyl-[acyl-carrier protein] <=> trans-Hex-2-enoyl-[acp]. (3R)-3-Hydroxyhexanoyl-[acyl-carrier protein] <=> trans-Hex-2-enoyl-[acp] + H2O (R04954, EC 4.2.1.59). Catalysed by 3-hydroxyacyl-[acyl-carrier-protein] dehydratase: fabZ, KQR59_08090.
8. trans-Hex-2-enoyl-[acp] <=> Hexanoyl-[acp]. Hexanoyl-[acp] + NAD+ <=> trans-Hex-2-enoyl-[acp] + NADH + H+ (R04955, EC 1.3.1.9). Catalysed by enoyl-[acyl-carrier protein] reductase I: KQR59_06285. Alternatively: Hexanoyl-[acp] + NADP+ <=> trans-Hex-2-enoyl-[acp] + NADPH + H+ (R04956, EC 1.3.1.10). Catalysed by enoyl-[acyl-carrier protein] reductase I: KQR59_06285.
9. Hexanoyl-[acp] + Malonyl-[acyl-carrier protein] => 3-Oxooctanoyl-[acp]. Hexanoyl-[acp] + Malonyl-[acyl-carrier protein] <=> 3-Oxooctanoyl-[acp] + CO2 + Acyl-carrier protein (R04957, EC 2.3.1.179, 2.3.1.41). Catalysed by 3-oxoacyl-[acyl-carrier-protein] synthase I: KQR59_08055; 3-oxoacyl-[acyl-carrier-protein] synthase II: fabF, KQR59_08040.
10. 3-Oxooctanoyl-[acp] <=> (3R)-3-Hydroxyoctanoyl-[acyl-carrier protein]. (3R)-3-Hydroxyoctanoyl-[acyl-carrier protein] + NADP+ <=> 3-Oxooctanoyl-[acp] + NADPH + H+ (R04536, EC 1.1.1.100). Catalysed by 3-oxoacyl-[acyl-carrier protein] reductase: fabG.
11. (3R)-3-Hydroxyoctanoyl-[acyl-carrier protein] <=> trans-Oct-2-enoyl-[acp]. (3R)-3-Hydroxyoctanoyl-[acyl-carrier protein] <=> trans-Oct-2-enoyl-[acp] + H2O (R04537, EC 4.2.1.59). Catalysed by 3-hydroxyacyl-[acyl-carrier-protein] dehydratase: fabZ, KQR59_08090.
12. trans-Oct-2-enoyl-[acp] <=> Octanoyl-[acp]. Octanoyl-[acp] + NAD+ <=> trans-Oct-2-enoyl-[acp] + NADH + H+ (R04958, EC 1.3.1.9). Catalysed by enoyl-[acyl-carrier protein] reductase I: KQR59_06285. Alternatively: Octanoyl-[acp] + NADP+ <=> trans-Oct-2-enoyl-[acp] + NADPH + H+ (R04959, EC 1.3.1.10). Catalysed by enoyl-[acyl-carrier protein] reductase I: KQR59_06285.
13. Octanoyl-[acp] + Malonyl-[acyl-carrier protein] => 3-Oxodecanoyl-[acp]. Octanoyl-[acp] + Malonyl-[acyl-carrier protein] <=> 3-Oxodecanoyl-[acp] + CO2 + Acyl-carrier protein (R04960, EC 2.3.1.179, 2.3.1.41). Catalysed by 3-oxoacyl-[acyl-carrier-protein] synthase I: KQR59_08055; 3-oxoacyl-[acyl-carrier-protein] synthase II: fabF, KQR59_08040.
14. 3-Oxodecanoyl-[acp] <=> (3R)-3-Hydroxydecanoyl-[acyl-carrier protein]. (3R)-3-Hydroxydecanoyl-[acyl-carrier protein] + NADP+ <=> 3-Oxodecanoyl-[acp] + NADPH (R04534, EC 1.1.1.100). Catalysed by 3-oxoacyl-[acyl-carrier protein] reductase: fabG.
15. (3R)-3-Hydroxydecanoyl-[acyl-carrier protein] <=> trans-Dec-2-enoyl-[acp]. (3R)-3-Hydroxydecanoyl-[acyl-carrier protein] <=> trans-Dec-2-enoyl-[acp] + H2O (R04535, EC 4.2.1.59). Catalysed by 3-hydroxyacyl-[acyl-carrier-protein] dehydratase: fabZ, KQR59_08090.
16. trans-Dec-2-enoyl-[acp] <=> Decanoyl-[acp]. Decanoyl-[acp] + NAD+ <=> trans-Dec-2-enoyl-[acp] + NADH + H+ (R04961, EC 1.3.1.9). Catalysed by enoyl-[acyl-carrier protein] reductase I: KQR59_06285. Alternatively: Decanoyl-[acp] + NADP+ <=> trans-Dec-2-enoyl-[acp] + NADPH + H+ (R04962, EC 1.3.1.10). Catalysed by enoyl-[acyl-carrier protein] reductase I: KQR59_06285.
17. Decanoyl-[acp] + Malonyl-[acyl-carrier protein] => 3-Oxododecanoyl-[acp]. Decanoyl-[acp] + Malonyl-[acyl-carrier protein] <=> 3-Oxododecanoyl-[acp] + CO2 + Acyl-carrier protein (R04963, EC 2.3.1.179, 2.3.1.41). Catalysed by 3-oxoacyl-[acyl-carrier-protein] synthase I: KQR59_08055; 3-oxoacyl-[acyl-carrier-protein] synthase II: fabF, KQR59_08040.
18. 3-Oxododecanoyl-[acp] <=> (3R)-3-Hydroxydodecanoyl-[acyl-carrier protein]. (3R)-3-Hydroxydodecanoyl-[acyl-carrier protein] + NADP+ <=> 3-Oxododecanoyl-[acp] + NADPH + H+ (R04964, EC 1.1.1.100). Catalysed by 3-oxoacyl-[acyl-carrier protein] reductase: fabG.
19. (3R)-3-Hydroxydodecanoyl-[acyl-carrier protein] <=> trans-Dodec-2-enoyl-[acp]. (3R)-3-Hydroxydodecanoyl-[acyl-carrier protein] <=> trans-Dodec-2-enoyl-[acp] + H2O (R04965, EC 4.2.1.59). Catalysed by 3-hydroxyacyl-[acyl-carrier-protein] dehydratase: fabZ, KQR59_08090.
20. trans-Dodec-2-enoyl-[acp] <=> Dodecanoyl-[acyl-carrier protein]. Dodecanoyl-[acyl-carrier protein] + NAD+ <=> trans-Dodec-2-enoyl-[acp] + NADH + H+ (R04724, EC 1.3.1.9). Catalysed by enoyl-[acyl-carrier protein] reductase I: KQR59_06285. Alternatively: Dodecanoyl-[acyl-carrier protein] + NADP+ <=> trans-Dodec-2-enoyl-[acp] + NADPH + H+ (R04725, EC 1.3.1.10). Catalysed by enoyl-[acyl-carrier protein] reductase I: KQR59_06285.
21. Dodecanoyl-[acyl-carrier protein] + Malonyl-[acyl-carrier protein] => 3-Oxotetradecanoyl-[acp]. Dodecanoyl-[acyl-carrier protein] + Malonyl-[acyl-carrier protein] <=> 3-Oxotetradecanoyl-[acp] + CO2 + Acyl-carrier protein (R04726, EC 2.3.1.179, 2.3.1.41). Catalysed by 3-oxoacyl-[acyl-carrier-protein] synthase I: KQR59_08055; 3-oxoacyl-[acyl-carrier-protein] synthase II: fabF, KQR59_08040.
22. 3-Oxotetradecanoyl-[acp] <=> (3R)-3-Hydroxytetradecanoyl-[acyl-carrier protein]. (3R)-3-Hydroxytetradecanoyl-[acyl-carrier protein] + NADP+ <=> 3-Oxotetradecanoyl-[acp] + NADPH + H+ (R04566, EC 1.1.1.100). Catalysed by 3-oxoacyl-[acyl-carrier protein] reductase: fabG.
23. (3R)-3-Hydroxytetradecanoyl-[acyl-carrier protein] <=> trans-Tetradec-2-enoyl-[acp]. (3R)-3-Hydroxytetradecanoyl-[acyl-carrier protein] <=> trans-Tetradec-2-enoyl-[acp] + H2O (R04568, EC 4.2.1.59). Catalysed by 3-hydroxyacyl-[acyl-carrier-protein] dehydratase: fabZ, KQR59_08090.
24. trans-Tetradec-2-enoyl-[acp] <=> Tetradecanoyl-[acp]. Tetradecanoyl-[acp] + NAD+ <=> trans-Tetradec-2-enoyl-[acp] + NADH + H+ (R04966, EC 1.3.1.9). Catalysed by enoyl-[acyl-carrier protein] reductase I: KQR59_06285. Alternatively: Tetradecanoyl-[acp] + NADP+ <=> trans-Tetradec-2-enoyl-[acp] + NADPH + H+ (R04967, EC 1.3.1.10). Catalysed by enoyl-[acyl-carrier protein] reductase I: KQR59_06285.
25. Tetradecanoyl-[acp] + Malonyl-[acyl-carrier protein] => 3-Oxohexadecanoyl-[acp]. Tetradecanoyl-[acp] + Malonyl-[acyl-carrier protein] <=> 3-Oxohexadecanoyl-[acp] + CO2 + Acyl-carrier protein (R04968, EC 2.3.1.179, 2.3.1.41). Catalysed by 3-oxoacyl-[acyl-carrier-protein] synthase I: KQR59_08055; 3-oxoacyl-[acyl-carrier-protein] synthase II: fabF, KQR59_08040.
26. 3-Oxohexadecanoyl-[acp] <=> (3R)-3-Hydroxypalmitoyl-[acyl-carrier protein]. (3R)-3-Hydroxypalmitoyl-[acyl-carrier protein] + NADP+ <=> 3-Oxohexadecanoyl-[acp] + NADPH + H+ (R04543, EC 1.1.1.100). Catalysed by 3-oxoacyl-[acyl-carrier protein] reductase: fabG.
27. (3R)-3-Hydroxypalmitoyl-[acyl-carrier protein] <=> trans-Hexadec-2-enoyl-[acp]. (3R)-3-Hydroxypalmitoyl-[acyl-carrier protein] <=> trans-Hexadec-2-enoyl-[acp] + H2O (R04544, EC 4.2.1.59). Catalysed by 3-hydroxyacyl-[acyl-carrier-protein] dehydratase: fabZ, KQR59_08090.
28. trans-Hexadec-2-enoyl-[acp] <=> Hexadecanoyl-[acp]. Hexadecanoyl-[acp] + NAD+ <=> trans-Hexadec-2-enoyl-[acp] + NADH + H+ (R04969, EC 1.3.1.9). Catalysed by enoyl-[acyl-carrier protein] reductase I: KQR59_06285. Alternatively: Hexadecanoyl-[acp] + NADP+ <=> trans-Hexadec-2-enoyl-[acp] + NADPH + H+ (R04970, EC 1.3.1.10). Catalysed by enoyl-[acyl-carrier protein] reductase I: KQR59_06285.

Fatty acid biosynthesis, initiation (module M00082, complete in this genome)
1. Acetyl-CoA <=> Malonyl-CoA. ATP + Acetyl-CoA + HCO3- <=> ADP + Orthophosphate + Malonyl-CoA (R00742, EC 6.4.1.2). Catalysed by acetyl-CoA carboxylase, biotin carboxylase subunit: accC (KQR59_02755); acetyl-CoA carboxylase carboxyl transferase subunit alpha: KQR59_07825; acetyl-CoA carboxylase carboxyl transferase subunit beta: accD (KQR59_01340); acetyl-CoA carboxylase biotin carboxyl carrier protein: accB (KQR59_02750).
2. Malonyl-CoA => Malonyl-[acyl-carrier protein]. Malonyl-CoA + Acyl-carrier protein <=> CoA + Malonyl-[acyl-carrier protein] (R01626, EC 2.3.1.39). Catalysed by [acyl-carrier-protein] S-malonyltransferase: fabD (KQR59_06870).
3. From the substrate of step 1: Acetyl-CoA => Acetyl-[acyl-carrier protein]. Reaction R01624. No gene is listed for this step.
4. Acetyl-[acyl-carrier protein] + Malonyl-[acyl-carrier protein] => Acetoacetyl-[acp]. Reaction R04355 (KQR59_08055, fabF, KQR59_08040), as in step 1 of module M00083.
Alternative to steps 3-4: Acetyl-CoA + Malonyl-[acyl-carrier protein] => Acetoacetyl-[acp]. Acetyl-CoA + Malonyl-[acyl-carrier protein] <=> Acetoacetyl-[acp] + CoA + CO2 (R10707, EC 2.3.1.180). Catalysed by 3-oxoacyl-[acyl-carrier-protein] synthase III: KQR59_06865.

Further reactions
Hexadecanoic acid => Palmitoyl-CoA. ATP + Hexadecanoic acid + CoA <=> AMP + Palmitoyl-CoA + Diphosphate (R01280, EC 6.2.1.3). Catalysed by long-chain-fatty-acid---CoA ligase: KQR59_06535, KQR59_07495.
Acyl-[acyl-carrier protein] + Malonyl-[acyl-carrier protein] => 3-Oxoacyl-[acyl-carrier protein]. Acyl-[acyl-carrier protein] + Malonyl-[acyl-carrier protein] <=> 3-Oxoacyl-[acyl-carrier protein] + CO2 + Acyl-carrier protein (R02768, EC 2.3.1.179, 2.3.1.41). Catalysed by 3-oxoacyl-[acyl-carrier-protein] synthase I: KQR59_08055; 3-oxoacyl-[acyl-carrier-protein] synthase II: fabF, KQR59_08040.
3-Oxoacyl-[acyl-carrier protein] <=> (3R)-3-Hydroxyacyl-[acyl-carrier protein]. (3R)-3-Hydroxyacyl-[acyl-carrier protein] + NADP+ <=> 3-Oxoacyl-[acyl-carrier protein] + NADPH + H+ (R02767, EC 1.1.1.100). Catalysed by 3-oxoacyl-[acyl-carrier protein] reductase: fabG.
(3R)-3-Hydroxyacyl-[acyl-carrier protein] <=> trans-2,3-Dehydroacyl-[acyl-carrier protein]. (3R)-3-Hydroxyacyl-[acyl-carrier protein] <=> trans-2,3-Dehydroacyl-[acyl-carrier protein] + H2O (R10208, EC 4.2.1.59). Catalysed by 3-hydroxyacyl-[acyl-carrier-protein] dehydratase: fabZ, KQR59_08090.
trans-2,3-Dehydroacyl-[acyl-carrier protein] <=> Acyl-[acyl-carrier protein]. Acyl-[acyl-carrier protein] + NAD+ <=> trans-2,3-Dehydroacyl-[acyl-carrier protein] + NADH + H+ (R01403, EC 1.3.1.9). Catalysed by enoyl-[acyl-carrier protein] reductase I: KQR59_06285.
trans-2,3-Dehydroacyl-[acyl-carrier protein] <=> Acyl-[acyl-carrier protein]. Acyl-[acyl-carrier protein] + NADP+ <=> trans-2,3-Dehydroacyl-[acyl-carrier protein] + NADPH + H+ (R01404, EC 1.3.1.10). Catalysed by enoyl-[acyl-carrier protein] reductase I: KQR59_06285.
Hexadecanoyl-[acp] + Malonyl-[acyl-carrier protein] => 3-Oxostearoyl-[acp]. Hexadecanoyl-[acp] + Malonyl-[acyl-carrier protein] <=> 3-Oxostearoyl-[acp] + Acyl-carrier protein + CO2 (R07762, EC 2.3.1.179, 2.3.1.41). Catalysed by 3-oxoacyl-[acyl-carrier-protein] synthase I: KQR59_08055; 3-oxoacyl-[acyl-carrier-protein] synthase II: fabF, KQR59_08040.
3-Oxostearoyl-[acp] <=> (3R)-3-Hydroxyoctadecanoyl-[acyl-carrier protein]. 3-Oxostearoyl-[acp] + NADPH + H+ <=> (3R)-3-Hydroxyoctadecanoyl-[acyl-carrier protein] + NADP+ (R07763, EC 1.1.1.100). Catalysed by 3-oxoacyl-[acyl-carrier protein] reductase: fabG.
(3R)-3-Hydroxyoctadecanoyl-[acyl-carrier protein] <=> (2E)-Octadecenoyl-[acp]. (3R)-3-Hydroxyoctadecanoyl-[acyl-carrier protein] <=> (2E)-Octadecenoyl-[acp] + H2O (R07764, EC 2.3.1.-, 4.2.1.-). Catalysed by 3-hydroxyacyl-[acyl-carrier-protein] dehydratase: fabZ, KQR59_08090.
(2E)-Octadecenoyl-[acp] <=> Octadecanoyl-[acyl-carrier protein]. (2E)-Octadecenoyl-[acp] + NADH + H+ <=> Octadecanoyl-[acyl-carrier protein] + NAD+ (R07765, EC 1.3.1.9). Catalysed by enoyl-[acyl-carrier protein] reductase I: KQR59_06285.
Long-chain fatty acid => Long-chain acyl-CoA. ATP + Long-chain fatty acid + CoA <=> AMP + Diphosphate + Long-chain acyl-CoA (R00390, EC 6.2.1.3). Catalysed by long-chain-fatty-acid---CoA ligase: KQR59_06535, KQR59_07495.

Other genes on the map
acpP (KQR59_06880): acyl carrier protein [K02078]
KQR59_08070: acyl carrier protein [K02078]
KQR59_08075: acyl carrier protein [K02078]

Modules complete in this genome
beta-Oxidation, acyl-CoA synthesis (M00086)
Fatty acid biosynthesis, initiation (M00082)
Fatty acid biosynthesis, elongation (M00083)
